Pathway: Peroxisome - Pseudomonas hamedanensis
KEGG pathway phv04146
Organism: Pseudomonas hamedanensis (Prokaryotes > Bacteria > other Gammaproteobacteria > Pseudomonas)
Genes are placed on KEGG's reference pathway by orthology. The organism may not use every step.
Only part of this genome's gene assignments is listed here.
Class: Cellular Processes > Transport and catabolism

Peroxisomes are essential organelles that play a key role in redox signalling and lipid homeostasis. They contribute to many crucial metabolic processes such as fatty acid oxidation, biosynthesis of ether lipids and free radical detoxification. The biogenesis of peroxisomes starts with the early peroxins PEX3, PEX16 and PEX19 and proceeds via several steps. The import of membrane proteins into peroxisomes needs PEX19 for recognition, targeting and insertion via docking at PEX3. Matrix proteins in the cytosol are recognized by peroxisomal targeting signals (PTS) and transported to the docking complex at the peroxisomal membrane. Peroxisomes' deficiencies lead to severe and often fatal inherited peroxisomal disorders (PD). PDs are usually classified in two groups. The first group is disorders of peroxisome biogenesis which include Zellweger syndrome, and the second group is single peroxisomal enzyme deficiencies.

Genes
* HU739_001495: NADP-dependent isocitrate dehydrogenase [K00031; EC 1.1.1.42]
* icd (HU739_001500): NADP-dependent isocitrate dehydrogenase [K00031; EC 1.1.1.42]
* HU739_013960: FAD-binding oxidoreductase [K00803; EC 2.5.1.26]
* HU739_001235: hydroxymethylglutaryl-CoA lyase [K01640; EC 4.1.3.4]
* HU739_010990: hydroxymethylglutaryl-CoA lyase [K01640; EC 4.1.3.4]
* HU739_021815: CoA transferase [K01796; EC 5.1.99.4]
* HU739_021660: AMP-binding protein [K01897; EC 6.2.1.3]
* fadD1 (HU739_022435): long-chain-fatty-acid--CoA ligase FadD1 [K01897; EC 6.2.1.3]
* fadD2 (HU739_022440): long-chain-fatty-acid--CoA ligase FadD2 [K01897; EC 6.2.1.3]
* nudC (HU739_004620): NAD(+) diphosphatase [K03426; EC 3.6.1.22]
* HU739_001185: catalase family peroxidase [K03781; EC 1.11.1.6]
* HU739_002740: catalase [K03781; EC 1.11.1.6]
* katE (HU739_017265): catalase HPII [K03781; EC 1.11.1.6]
* katB (HU739_025155): catalase KatB [K03781; EC 1.11.1.6]
* HU739_025965: catalase [K03781; EC 1.11.1.6]
* HU739_013235: superoxide dismutase [K04564; EC 1.15.1.1]
* HU739_023095: superoxide dismutase [Fe] [K04564; EC 1.15.1.1]
* HU739_007070: superoxide dismutase family protein [K04565; EC 1.15.1.1]
